Phosphatidylinositol signaling pathway in Macaca nemestrina

Class: Signal transduction. Proteins placed by automatic annotation (unreviewed entries).

Member. Genes: ENSMNEG00000033774.1 (A0A2K6C8A3)
  1D-myo-inositol 3,4-bisphosphate + H2O = 1D-myo-inositol 3-phosphate + phosphate [RHEA:43388]
Member. Genes: ENSMNEG00000041532.1 (A0A2K6DRW0)
  1D-myo-inositol 3,4-bisphosphate + H2O = 1D-myo-inositol 3-phosphate + phosphate [RHEA:43388]
  1D-myo-inositol 1,3,4-trisphosphate + H2O = 1D-myo-inositol 1,3-bisphosphate + phosphate [RHEA:43392]
Member. Genes: ENSMNEG00000041532.1 (A0A2K6DRW5)
  1D-myo-inositol 1,3,4-trisphosphate + H2O = 1D-myo-inositol 1,3-bisphosphate + phosphate [RHEA:43392]
  1D-myo-inositol 3,4-bisphosphate + H2O = 1D-myo-inositol 3-phosphate + phosphate [RHEA:43388]
